EMBL GEMs Chryseobacterium gregarium DSM 19109: Cofactor and Prosthetic Group Biosynthesis
Organism: Chryseobacterium gregarium DSM 19109
109 reactions and 89 genes.
The model file names no subsystems; reactions are grouped by the subsystem or pathway that their identifiers have in BiGG, VMH, KEGG or MetaCyc, so a group may be only a fragment of its pathway.

reaction | equation | compartment | EC | gene rule | PMID
4-amino-4-deoxychorismate synthase | Chorismate + L-Glutamine → 4-amino-4-deoxychorismate + L-Glutamate | cytosol | 2.6.1.85 | WP_027386397.1 and WP_027387397.1 | -
4-aminobenzoate synthase | 4-amino-4-deoxychorismate → 4-Aminobenzoate + H+ + Pyruvate | cytosol | 4.1.3.38 | - | -
Dihydropteroate synthase | 4-Aminobenzoate + 6-hydroxymethyl-dihydropterin pyrophosphate → Dihydropteroate + Diphosphate | cytosol | 2.5.1.15 | WP_081411643.1 | -
Dihydrofolate synthase | ATP + Dihydropteroate + L-Glutamate → ADP + 7,8-Dihydrofolate + H+ + Phosphate | cytosol | 6.3.2.17 | WP_027386809.1 or WP_081411643.1 | -
Dihydrofolate reductase | 7,8-Dihydrofolate + H+ + NADPH ⇌ NADP+ + 5,6,7,8-Tetrahydrofolate | cytosol | 1.5.1.3 | WP_027386801.1 | -
1-deoxy-D-xylulose 5-phosphate synthase | Glyceraldehyde 3-phosphate + H+ + Pyruvate → CO2 + 1-deoxy-D-xylulose 5-phosphate | cytosol | 2.2.1.7 | - | -
Pyridoxine 5'-phosphate synthase | 1-deoxy-D-xylulose 5-phosphate + NAD+ + O-Phospho-4-hydroxy-L-threonine → CO2 + H+ + 2 H2O + NADH + Pyridoxine 5'-phosphate + Phosphate | cytosol | - | WP_027385889.1 and WP_027387516.1 | -
Pyridoxine 5'-phosphate oxidase | O2 + Pyridoxine 5'-phosphate → Hydrogen peroxide + Pyridoxal 5'-phosphate | cytosol | 1.4.3.5 | WP_027385648.1 | -
D-alanine transaminase | D-Alanine + Pyridoxal 5'-phosphate → Pyridoxamine 5'-phosphate + Pyruvate | cytosol | - | WP_027385693.1 | -
Hypothetical enyme | H2O + Pyridoxamine 5'-phosphate → Phosphate + Pyridoxamine | cytosol | 3.1.3.74 | - | -
Pyridoxamine 5'-phosphate oxidase | H2O + O2 + Pyridoxamine 5'-phosphate → Hydrogen peroxide + Ammonium + Pyridoxal 5'-phosphate | cytosol | 1.4.3.5 | WP_027385648.1 | -
Alanine transaminase | L-Alanine + Pyridoxal 5'-phosphate → Pyridoxamine 5'-phosphate + Pyruvate | cytosol | - | WP_027385693.1 | -
Thiazole phosphate synthesis | ATP + Dehydroglycine + 1-deoxy-D-xylulose 5-phosphate + H+ + IscS with bound sulfur + NADPH → 4-Methyl-5-(2-phosphoethyl)-thiazole + AMP + CO2 + 2 H2O + IscS sulfur acceptor protein + NADP+ + Diphosphate | cytosol | - | - | -
Thiamine-phosphate diphosphorylase | 2-Methyl-4-amino-5-hydroxymethylpyrimidine diphosphate + 4-Methyl-5-(2-phosphoethyl)-thiazole + H+ → Diphosphate + Thiamin monophosphate | cytosol | 2.5.1.3 | WP_027387804.1 or WP_034761957.1 or WP_051349356.1 | -
Thiamine-phosphate kinase | ATP + Thiamin monophosphate → ADP + Thiamine diphosphate | cytosol | 2.7.4.16 | WP_027386842.1 | -
Acidphosphatase | 2 H2O + Thiamine diphosphate → H+ + 2 Phosphate + Thiamin | cytosol | 3.1.3.2 | - | -
ISC Cysteine desulfuration | L-Cysteine + IscS sulfur acceptor protein → L-Alanine + IscS with bound sulfur | cytosol | - | WP_027385169.1 or WP_027386127.1 | -
ISC [2Fe-2S] regeneration | [2Fe-1S] desulfurated iron-sulfur cluster + IscS with bound sulfur + IscU scaffold protein → 4 H+ + IscS sulfur acceptor protein + IscU with bound [2Fe-2S] cluster | cytosol | - | (WP_027385169.1 and WP_051289253.1) or (WP_027386127.1 and WP_051289253.1) | -
ISC [2Fe-2S] Synthesis II | FADH2 + 2 Fe2+ + 2 IscS with bound sulfur + IscU with bound [2Fe-2S] cluster → FAD + 6 H+ + 2 IscS sulfur acceptor protein + IscU with two bound [2Fe-2S] clusters | cytosol | - | (WP_027385169.1 and WP_051289253.1) or (WP_027386127.1 and WP_051289253.1) | -
ISC [4Fe-4S] Reduction | FADH2 + 2 H+ + IscU with two bound [2Fe-2S] clusters → FAD + IscU with bound [4Fe-4S] cluster | cytosol | - | (WP_027385169.1 and WP_051289253.1) or (WP_027386127.1 and WP_051289253.1) | -
ISC [4Fe-4S] Transfer | 4 H+ + IscU with bound [4Fe-4S] cluster → [4Fe-4S] iron-sulfur cluster + IscU scaffold protein | cytosol | - | (WP_027385169.1 and WP_051289253.1) or (WP_027386127.1 and WP_051289253.1) | -
Lipoate synthase | [4Fe-4S] iron-sulfur cluster + 2 S-Adenosyl-L-methionine + H+ + NAD+ + Octanoate (protein bound) → [2Fe-2S] iron-sulfur cluster + 2 5'-Deoxyadenosine + 2 Fe2+ + Lipoate (protein bound) + 2 L-Methionine + NADH | cytosol | - | WP_027387747.1 | -
Biotin synthase | [2Fe-2S] iron-sulfur cluster + S-Adenosyl-L-methionine + Dethiobiotin → [2Fe-1S] desulfurated iron-sulfur cluster + Biotin + 5'-Deoxyadenosine + H+ + L-Methionine | cytosol | - | WP_027385443.1 | -
SUF [2Fe-2S] regeneration | [2Fe-1S] desulfurated iron-sulfur cluster + ATP + H2O + SufBCD scaffold complex + SufSE with bound sulfur → ADP + 5 H+ + Phosphate + SufBCD with bound [2Fe-2S] cluster + SufSE sulfur acceptor complex | cytosol | - | WP_027386876.1 and WP_027386877.1 and WP_027386878.1 and WP_027386904.1 and WP_027387248.1 | -
SUF [2Fe-2S] Transfer | 4 H+ + SufBCD with bound [2Fe-2S] cluster → [2Fe-2S] iron-sulfur cluster + SufBCD scaffold complex | cytosol | - | - | -
SUF Cysteine desulfuration | L-Cysteine + SufSE sulfur acceptor complex → L-Alanine + SufSE with bound sulfur | cytosol | - | WP_027386904.1 and WP_027387248.1 | -
Biotin synthase | Dethiobiotin + 2 Sulfur ⇌ Biotin + Hydrogen sulfide | cytosol | 2.8.1.6 | - | -
5'-deoxyadenosine nuclosidase | 5'-Deoxyadenosine + H2O → 5'-deoxyribose + Adenine | cytosol | - | - | -
Ferrochelatase | Fe2+ + Protoporphyrin → 2 H+ + Protoheme | cytosol | 4.99.1.1 | WP_027387876.1 | -
ISC [2Fe-2S] Transfer | 4 H+ + IscU with bound [2Fe-2S] cluster → [2Fe-2S] iron-sulfur cluster + IscU scaffold protein | cytosol | - | (WP_027385169.1 and WP_051289253.1) or (WP_027386127.1 and WP_051289253.1) | -
Glutamyl-tRNA synthetase | ATP + L-Glutamate + TRNA (Glu) → AMP + L-Glutamyl-tRNA(Glu) + Diphosphate | cytosol | 6.1.1.24 | WP_027387536.1 | -
Glutamyl-tRNA reductase | L-Glutamyl-tRNA(Glu) + H+ + NADPH → L-Glutamate 1-semialdehyde + NADP+ + TRNA (Glu) | cytosol | 1.2.1.70 | WP_027388363.1 | -
Glutamate-1-semialdehyde aminotransferase | L-Glutamate 1-semialdehyde ⇌ 5-Amino-4-oxopentanoate | cytosol | 5.4.3.8 | WP_027385807.1 | -
Porphobilinogen synthase | 2 5-Amino-4-oxopentanoate → H+ + 2 H2O + Porphobilinogen | cytosol | 4.2.1.24 | WP_027385721.1 | -
Hydroxymethylbilane synthase | H2O + 4 Porphobilinogen → Hydroxymethylbilane + 4 Ammonium | cytosol | 4.3.1.8 | WP_034762766.1 | -
Uroporphyrinogen-III synthase | Hydroxymethylbilane → H2O + Uroporphyrinogen III | cytosol | 4.2.1.75 | - | -
Uroporphyrinogen decarboxylase (uroporphyrinogen III) | 4 H+ + Uroporphyrinogen III → 4 CO2 + Coproporphyrinogen III | cytosol | 4.1.1.37 | WP_027388360.1 | -
Coproporphyrinogen oxidase (O2 required) | Coproporphyrinogen III + 2 H+ + O2 → 2 CO2 + 2 H2O + Protoporphyrinogen IX | cytosol | 1.3.3.3 | WP_081411652.1 | -
Protoporphyrinogen oxidase (aerobic) | 1.5 O2 + Protoporphyrinogen IX → 3 H2O + Protoporphyrin | cytosol | 1.3.3.4 | WP_027386355.1 or WP_027388411.1 | -
Oxygen Independent coproporphyrinogen-III oxidase | 2 S-Adenosyl-L-methionine + Coproporphyrinogen III → 2 CO2 + 2 5'-Deoxyadenosine + 2 L-Methionine + Protoporphyrinogen IX | cytosol | 1.3.99.22 | WP_027386551.1 | -
O-Phospho-4-hydroxy-L-threonine:2-oxoglutarate aminotransferase | L-Glutamate + 2-Oxo-3-hydroxy-4-phosphobutanoate ⇌ 2-Oxoglutarate + O-Phospho-4-hydroxy-L-threonine | cytosol | 2.6.1.52 | - | -
4-amino-2-methyl-5-phosphomethylpyrimidine synthetase | 5-amino-1-(5-phospho-D-ribosyl)imidazole + H2O → 4-Amino-2-methyl-5-phosphomethylpyrimidine + 2 Formate + 4 H+ | cytosol | - | WP_027386967.1 | -
Phosphomethylpyrimidine kinase | 4-Amino-2-methyl-5-phosphomethylpyrimidine + ATP → 2-Methyl-4-amino-5-hydroxymethylpyrimidine diphosphate + ADP | cytosol | 2.7.4.7 | WP_027387804.1 | -
4-amino-2-methyl-5-phosphomethylpyrimidine synthetase | 5-amino-1-(5-phospho-D-ribosyl)imidazole + H2O + NAD+ → 4-Amino-2-methyl-5-phosphomethylpyrimidine + 2 Formate + 3 H+ + NADH | cytosol | - | WP_027386967.1 | -
Aspartate 1-decarboxylase | L-Aspartate + H+ → Beta-Alanine + CO2 | cytosol | 4.1.1.15 | WP_027385649.1 | -
Pantothenate synthase | Beta-Alanine + ATP + (R)-Pantoate → AMP + H+ + (R)-Pantothenate + Diphosphate | cytosol | 6.3.2.1 | WP_027386637.1 | -
Pantothenate kinase | ATP + (R)-Pantothenate → D-4'-Phosphopantothenate + ADP + H+ | cytosol | 2.7.1.33 | WP_027385510.1 or WP_027388375.1 | -
Phosphopantothenate-cysteine ligase | D-4'-Phosphopantothenate + CTP + L-Cysteine → N-((R)-4-Phosphopantothenoyl)-L-cysteine + CMP + H+ + Diphosphate | cytosol | 6.3.2.5 | WP_027388355.1 | -
Phosphopantothenoylcysteine decarboxylase | N-((R)-4-Phosphopantothenoyl)-L-cysteine + H+ → CO2 + Pantetheine 4'-phosphate | cytosol | 4.1.1.36 | WP_027388355.1 | -
Pantetheine-phosphate adenylyltransferase | ATP + H+ + Pantetheine 4'-phosphate → Dephospho-CoA + Diphosphate | cytosol | 2.7.7.3 | WP_027386798.1 | -
Dephospho-CoA kinase | ATP + Dephospho-CoA → ADP + CoA + H+ | cytosol | 2.7.1.24 | WP_034762212.1 | -
L-aspartate oxidase | L-Aspartate + O2 → H+ + Hydrogen peroxide + Iminoaspartate | cytosol | 1.4.3.16 | - | -
Quinolinate synthase | Dihydroxyacetone phosphate + Iminoaspartate → 2 H2O + Phosphate + Quinolinate | cytosol | 2.5.1.72 | WP_027387889.1 | -
Nicotinate-nucleotide diphosphorylase (carboxylating) | 2 H+ + 5-Phospho-alpha-D-ribose 1-diphosphate + Quinolinate → CO2 + Nicotinate D-ribonucleotide + Diphosphate | cytosol | 2.4.2.19 | WP_027387625.1 | -
Biotin synthase (ala-L producing) | L-Cysteine + Dethiobiotin → L-Alanine + Biotin + 2 H+ | cytosol | - | WP_027385443.1 | -
Biotin synthase | S-Adenosyl-L-methionine + Dethiobiotin + Sulfur → Biotin + 5'-Deoxyadenosine + H+ + L-Methionine | cytosol | 2.8.1.6 | WP_027385443.1 | -
Chorismate pyruvate lyase | Chorismate → 4-Hydroxybenzoate + Pyruvate | cytosol | 4.1.3.40 | WP_034761610.1 | -
3,4-Dihydroxy-2-butanone-4-phosphate synthase | D-Ribulose 5-phosphate → 3,4-dihydroxy-2-butanone 4-phosphate + Formate + H+ | cytosol | 4.1.99.12 | WP_027387869.1 or WP_034763026.1 | -
Riboflavin synthase | 4-(1-D-Ribitylamino)-5-aminouracil + 3,4-dihydroxy-2-butanone 4-phosphate → 6,7-Dimethyl-8-(1-D-ribityl)lumazine + 2 H2O + Phosphate | cytosol | 2.5.1.78 | WP_027386883.1 or WP_027387515.1 or (WP_027386883.1 and WP_027387515.1) | -
Riboflavin synthase | 2 6,7-Dimethyl-8-(1-D-ribityl)lumazine → 4-(1-D-Ribitylamino)-5-aminouracil + Riboflavin | cytosol | 2.5.1.9 | WP_027386883.1 or (WP_027386883.1 and WP_027387515.1) | -
Riboflavin kinase | ATP + Riboflavin → ADP + FMN + H+ | cytosol | 2.7.1.26 | WP_027385398.1 | -
FMN adenylyltransferase | ATP + FMN + H+ → FAD + Diphosphate | cytosol | 2.7.7.2 | WP_027385398.1 | -
FMN reductase | FMN + H+ + NADH → Reduced FMN + NAD+ | cytosol | 1.5.1.42 | WP_027385572.1 or WP_027388547.1 | -
FMN reductase | FMN + H+ + NADPH → Reduced FMN + NADP+ | cytosol | 1.5.1.39 | WP_027388547.1 | -
2 3 dihydroxybenzoylserine hydrolase | 2,3-dihydroxybenzoylserine + H2O → 2,3-Dihydroxybenzoate + H+ + L-Serine | cytosol | - | - | -
2,3-dihydroxybenzoate adenylate synthase | 2,3-Dihydroxybenzoate + ATP + H+ → (2,3-Dihydroxybenzoyl)adenylate + Diphosphate | cytosol | 2.7.7.58 | - | -
Enterochelin synthase | 3 (2,3-Dihydroxybenzoyl)adenylate + 3 L-seryl-AMP → 6 AMP + Enterochelin + 6 H+ | cytosol | - | - | -
(L-seryl)adenylate synthase | ATP + H+ + L-Serine ⇌ Diphosphate + L-seryl-AMP | cytosol | - | WP_027388226.1 | -
Erythrose 4-phosphate dehydrogenase | D-Erythrose 4-phosphate + H2O + NAD+ ⇌ 4-Phospho-D-erythronate + 2 H+ + NADH | cytosol | 1.2.1.72 | WP_027387932.1 | -
Erythronate 4-phosphate (4per) dehydrogenase | 4-Phospho-D-erythronate + NAD+ ⇌ H+ + NADH + 2-Oxo-3-hydroxy-4-phosphobutanoate | cytosol | 1.1.1.290 | WP_027386982.1 | -
GDP diphosphokinase | ATP + GDP → AMP + H+ + Guanosine 3',5'-bis(diphosphate) | cytosol | 2.7.6.5 | WP_027385306.1 or WP_027386561.1 | -
Guanosine-3',5'-bis(diphosphate) 3'-diphosphatase | H2O + Guanosine 3',5'-bis(diphosphate) → GDP + Diphosphate | cytosol | 3.1.7.2 | WP_027385306.1 or WP_027386561.1 or WP_027386778.1 | -
Glutathione oxidoreductase | Oxidized glutathione + H+ + NADPH ⇌ 2 Reduced glutathione + NADP+ | cytosol | 1.8.1.7 | - | -
Glutathione hydralase (periplasmic) | Reduced glutathione + H2O → Cys-Gly + L-Glutamate | periplasm | 3.4.19, 3.4.19.13 | WP_027386411.1 | -
GTP cyclohydrolase I | GTP + H2O → 2-Amino-4-hydroxy-6-(erythro-1,2,3-trihydroxypropyl)dihydropteridine triphosphate + Formate + H+ | cytosol | 3.5.4.16 | WP_027387141.1 | -
Dihydroneopterin triphosphate pyrophosphatase | 2-Amino-4-hydroxy-6-(erythro-1,2,3-trihydroxypropyl)dihydropteridine triphosphate + H2O → Dihydroneopterin monophosphate + H+ + Diphosphate | cytosol | 3.6.1.67 | WP_027385588.1 or WP_027385920.1 or WP_027386961.1 | -
Dihydroneopterin monophosphate dephosphorylase | Dihydroneopterin monophosphate + H2O → Dihydroneopterin + Phosphate | cytosol | 3.6.1.- | WP_027385588.1 or WP_027386961.1 | -
Dihydroneopterin aldolase reversible | Dihydroneopterin ⇌ 6-hydroxymethyl dihydropterin + Glycolaldehyde | cytosol | 4.1.2.25 | WP_027385598.1 | -
6-hydroxymethyl-dihydropterin pyrophosphokinase | 6-hydroxymethyl dihydropterin + ATP → 6-hydroxymethyl-dihydropterin pyrophosphate + AMP + H+ | cytosol | 2.7.6.3 | - | -
GTP cyclohydrolase II (25drapp) | GTP + 3 H2O → 2,5-Diamino-6-(ribosylamino)-4-(3H)-pyrimidinone 5'-phosphate + Formate + 2 H+ + Diphosphate | cytosol | 3.5.4.25 | WP_027387869.1 or WP_034763026.1 or WP_051349361.1 | -
Diaminohydroxyphosphoribosylaminopryrimidine deaminase (25drapp) | 2,5-Diamino-6-(ribosylamino)-4-(3H)-pyrimidinone 5'-phosphate + H+ + H2O → 5-Amino-6-(5'-phosphoribosylamino)uracil + Ammonium | cytosol | 3.5.4.26 | WP_027386753.1 | -
5-amino-6-(5-phosphoribosylamino)uracil reductase | 5-Amino-6-(5'-phosphoribosylamino)uracil + H+ + NADPH → 5-Amino-6-(5'-phosphoribitylamino)uracil + NADP+ | cytosol | 1.1.1.193 | WP_027386753.1 or (WP_027386883.1 and WP_027387515.1) | -
Pyrimidine phosphatase | 5-Amino-6-(5'-phosphoribitylamino)uracil + H2O → 4-(1-D-Ribitylamino)-5-aminouracil + Phosphate | cytosol | 3.1.3.- | WP_027386883.1 and WP_027387515.1 | -
GTP diphosphokinase | ATP + GTP → AMP + Guanosine 3'-diphosphate 5'-triphosphate + H+ | cytosol | 2.7.6.5 | WP_027385306.1 or WP_027386561.1 | -
Guanosine 3'-diphosphate 5'-triphosphate 3'-diphosphatase | Guanosine 3'-diphosphate 5'-triphosphate + H2O → GTP + Diphosphate | cytosol | 3.1.7.2 | WP_027385306.1 or WP_027386561.1 or WP_027386778.1 | -
Hydroxyethylthiazole kinase | 4-Methyl-5-(2-hydroxyethyl)-thiazole + ATP → 4-Methyl-5-(2-phosphoethyl)-thiazole + ADP + H+ | cytosol | 2.7.1.50 | WP_027387806.1 | -
Hydroxymethylpyrimidine kinase (ATP) | 4-Amino-5-hydroxymethyl-2-methylpyrimidine + ATP → 4-Amino-2-methyl-5-phosphomethylpyrimidine + ADP + H+ | cytosol | 2.7.1.49 | WP_027387804.1 | -
Isochorismate synthase | Chorismate ⇌ Isochorismate | cytosol | 5.4.4.2 | WP_027385867.1 | -
Isopentenyl-diphosphate D-isomerase | Isopentenyl diphosphate ⇌ Dimethylallyl diphosphate | cytosol | 5.3.3.2 | WP_027386430.1 | -
Dimethylallyltranstransferase | Dimethylallyl diphosphate + Isopentenyl diphosphate → Geranyl diphosphate + Diphosphate | cytosol | 2.5.1.1 | WP_027386092.1 or WP_027387703.1 | -
Geranyltranstransferase | Geranyl diphosphate + Isopentenyl diphosphate → Farnesyl diphosphate + Diphosphate | cytosol | 2.5.1.10 | WP_027386092.1 or WP_027387703.1 or WP_027388778.1 | -
Octaprenyl pyrophosphate synthase | Farnesyl diphosphate + 5 Isopentenyl diphosphate → All-trans-Octaprenyl diphosphate + 5 Diphosphate | cytosol | 2.5.1.90 | WP_027386092.1 | -
1,4-dihydroxy-2-naphthoate octaprenyltransferase | 1,4-Dihydroxy-2-naphthoate + All-trans-Octaprenyl diphosphate → 2-Demethylmenaquinone 8 + CO2 + H+ + Diphosphate | cytosol | - | WP_027385382.1 | -
1,4-dihydroxy-2-naphthoate octaprenyltransferase | 1,4-Dihydroxy-2-naphthoate + H+ + All-trans-Octaprenyl diphosphate → 2-Demethylmenaquinol 8 + CO2 + Diphosphate | cytosol | 2.5.1.74 | WP_027385382.1 | -
S-adenosylmethione:2-demthylmenaquinole methyltransferase (menaquinone 8) | 2-Demethylmenaquinol 8 + S-Adenosyl-L-methionine → S-Adenosyl-L-homocysteine + H+ + Menaquinol 8 | cytosol | 2.1.1.163 | WP_027385271.1 or WP_027386417.1 or WP_027387964.1 | -
Undecaprenyl diphosphate synthase | Farnesyl diphosphate + 8 Isopentenyl diphosphate → 8 Diphosphate + Undecaprenyl diphosphate | cytosol | 2.5.1, 2.5.1.31, 2.5.1. | WP_027387042.1 | -
Lipoyl(octanoyl) transferase | H+ + Octanoyl-ACP (n-C8:0ACP) → Acyl carrier protein + Octanoate (protein bound) | cytosol | - | WP_027386390.1 | -
3-methyl-2-oxobutanoate hydroxymethyltransferase | 3-Methyl-2-oxobutanoate + H2O + 5,10-Methylenetetrahydrofolate → 2-Dehydropantoate + 5,6,7,8-Tetrahydrofolate | cytosol | 2.1.2.11 | WP_027386963.1 | -
2-dehydropantoate 2-reductase | 2-Dehydropantoate + H+ + NADPH → NADP+ + (R)-Pantoate | cytosol | 1.1.1.169 | - | -
NAD diphosphatase | H2O + NAD+ → AMP + 2 H+ + NMN | cytosol | 3.6.1.9 | WP_027386986.1 or WP_027388295.1 | -
Nicotinamide-nucleotide adenylyltransferase | ATP + H+ + NMN → NAD+ + Diphosphate | cytosol | 2.7.7.18 | WP_027387170.1 | -
NAD kinase | ATP + NAD+ → ADP + H+ + NADP+ | cytosol | 2.7.1.23 | WP_027386829.1 or WP_027387307.1 | -
NAD synthase (nh3) | ATP + Deamino-NAD+ + Ammonium → AMP + H+ + NAD+ + Diphosphate | cytosol | 6.3.1.5 | WP_027385784.1 | -
Nicotinamidase | H2O + Nicotinamide → Nicotinate + Ammonium | cytosol | 3.5.1.19 | WP_027385476.1 | -
Pyridoxal kinase | ATP + Pyridoxal → ADP + H+ + Pyridoxal 5'-phosphate | cytosol | 2.7.1.35 | - | -
O-succinylbenzoate-CoA synthase | 2-Succinyl-6-hydroxy-2,4-cyclohexadiene-1-carboxylate → H2O + O-Succinylbenzoate | cytosol | 4.2.1.113 | - | -
O-succinylbenzoate-CoA ligase | ATP + CoA + O-Succinylbenzoate → AMP + Diphosphate + O-Succinylbenzoyl-CoA | cytosol | 6.2.1.26 | WP_027388600.1 | -
Naphthoate synthase | O-Succinylbenzoyl-CoA → CoA + 1,4-Dihydroxy-2-naphthoate | cytosol | 4.1.3.36 | WP_027385381.1 | -
Tyrosine lyase | S-Adenosyl-L-methionine + NADPH + L-Tyrosine → P-Cresol + 5'-Deoxyadenosine + Dehydroglycine + H+ + L-Methionine + NADP+ | cytosol | 4.1.99.19 | WP_027386969.1 | -

Genes: WP_027386397.1, WP_027387397.1, WP_027385693.1, WP_027385271.1, WP_027386417.1, WP_027387964.1, WP_027386967.1, WP_027386753.1, WP_027386883.1, WP_027387515.1, WP_027385649.1, WP_027385443.1, WP_034761610.1, WP_081411652.1, WP_027386551.1, WP_027387869.1, WP_034763026.1, WP_027386801.1, WP_027386809.1, WP_081411643.1, WP_027385382.1, WP_027385598.1, WP_027386092.1, WP_027387703.1, WP_027385588.1, WP_027386961.1, WP_027385920.1, WP_034762212.1, WP_027387932.1, WP_027387876.1, WP_027385398.1, WP_027385572.1, WP_027388547.1, WP_027385807.1, WP_027385306.1, WP_027386561.1, WP_027386778.1, WP_027388363.1, WP_027387536.1, WP_027388778.1, WP_027386411.1, WP_027387141.1, WP_051349361.1, WP_027387806.1, WP_034762766.1, WP_027387804.1, WP_027385169.1, WP_051289253.1, WP_027386127.1, WP_027385867.1, WP_027386430.1, WP_027386390.1, WP_027387747.1, WP_027386963.1, WP_027386986.1, WP_027388295.1, WP_027386829.1, WP_027387307.1, WP_027385784.1, WP_027387170.1, WP_027385476.1, WP_027387625.1, WP_027385381.1, WP_027386637.1, WP_027385648.1, WP_027385889.1, WP_027387516.1, WP_027386982.1, WP_027385510.1, WP_027388375.1, WP_027385721.1, WP_027388355.1, WP_027386355.1, WP_027388411.1, WP_027386798.1, WP_027387889.1, WP_027386876.1, WP_027386877.1, WP_027386878.1, WP_027386904.1, WP_027387248.1, WP_027388226.1, WP_027388600.1, WP_027386842.1, WP_034761957.1, WP_051349356.1, WP_027386969.1, WP_027387042.1, WP_027388360.1